One subsystem of KBase model GCF_000403645.1, a genome-scale metabolic model of Salinarchaeum sp. Harcht-Bsk1: 9 reactions and 11 genes.
The model file names no subsystems; reactions are grouped by the subsystem or pathway that their identifiers have in BiGG, VMH, KEGG or MetaCyc, so a group may be only a fragment of its pathway.

reaction | equation | compartment | EC | gene rule | PMID
Nicotinamide amidohydrolase | H2O + Nicotinamide -> NH3 + Niacin | cytosol | 3.5.1.19, 3.5.1.4 | L593_RS10800 | -
Nicotinate D-ribonucleotide:diphosphate phosphoribosyltransferase | PPi + Nicotinate ribonucleotide <-> PRPP + Niacin | cytosol | 2.4.2.11 | L593_RS10790 and L593_RS05330 | -
Nicotinate-nucleotide:pyrophosphate phosphoribosyltransferase (carboxylating) | H+ + PRPP + Quinolinate -> CO2 + PPi + Nicotinate ribonucleotide | cytosol | 2.4.2.19 | nadC [L593_RS04680] | -
ATP:nicotinamide-nucleotide adenylyltransferase | ATP + Nicotinate ribonucleotide -> PPi + Deamido-NAD | cytosol | 2.7.7.1, 2.7.7.18 | - | -
deamido-NAD+:ammonia ligase (AMP-forming) | ATP + NH3 + Deamido-NAD -> NAD + PPi + AMP + 2 H+ | cytosol | 6.3.1.5, 6.3.5.1 | L593_RS04430 and L593_RS06565 | -
ATP:nicotinamide-nucleotide adenylyltransferase | ATP + Nicotinamide ribonucleotide <-> NAD + PPi | cytosol | 2.7.7.1, 2.7.7.18 | L593_RS01895 | -
ATP:NAD+ 2'-phosphotransferase | ATP + NAD <-> NADP + ADP + H+ | cytosol | 2.7.1.23 | L593_RS14150 and L593_RS14050 | -
L-aspartate:oxygen oxidoreductase | O2 + L-Aspartate -> H2O2 + H+ + Iminoaspartate | cytosol | 1.4.3.16 | L593_RS04665 | -
glycerone phosphate:iminosuccinate alkyltransferase (cyclizing) | Glycerone-phosphate + Iminoaspartate -> 2 H2O + Phosphate + Quinolinate | cytosol | 2.5.1.72 | nadA [L593_RS04660] | -

Genes: nadA, nadC, L593_RS10800, L593_RS01895, L593_RS10790, L593_RS05330, L593_RS14150, L593_RS14050, L593_RS04665, L593_RS04430, L593_RS06565

Subsystem: Nicotinate and nicotinamide metabolism